MapMan bin: Solute transport > carrier-mediated transport > CDF superfamily > CDF family > manganese cation transporter (Mn-CDF)
Species: Lolium perenne
Database: MapMan bin assignment (PLAZA 5.0)
Identifier: 24.2.9.2.2
Parent bin: Solute transport > carrier-mediated transport > CDF superfamily > CDF family

Genes assigned to this bin (5):
V3.Lp_chr3_0G18342, V3.Lp_chr6_0G17412, V3.Lp_chr3_0G5036, V3.Lp_chr1_0G14958, V3.Lp_chr4_0G23890
